Pathway: D-Amino acid metabolism - Pseudomonas moorei
KEGG pathway pmor00470
Organism: Pseudomonas moorei (Prokaryotes > Bacteria > other Gammaproteobacteria > Pseudomonas)
Projected from a reference pathway through KEGG orthologs, so not all of it need apply to this organism.
Class: Metabolism > Metabolism of other amino acids

Hydroxyproline degradation, trans-4-hydroxy-L-proline => 2-oxoglutarate (module M00948, complete in this genome)
1. Hydroxyproline <=> cis-4-Hydroxy-D-proline (R03296, EC 5.1.1.8). Catalysed by 4-hydroxyproline epimerase: PMm318_A34710, PMm318_A48430.
2. cis-4-Hydroxy-D-proline => 1-Pyrroline-4-hydroxy-2-carboxylate. cis-4-Hydroxy-D-proline + Acceptor <=> 1-Pyrroline-4-hydroxy-2-carboxylate + Reduced acceptor (R11428, EC 1.5.99.-). Catalysed by D-hydroxyproline dehydrogenase subunit beta: lhpB (PMm318_A48440); D-hydroxyproline dehydrogenase subunit alpha: PMm318_A48460; D-hydroxyproline dehydrogenase subunit gamma: PMm318_A48450.
3. 1-Pyrroline-4-hydroxy-2-carboxylate => 2,5-Dioxopentanoate. 1-Pyrroline-4-hydroxy-2-carboxylate + H2O <=> 2,5-Dioxopentanoate + Ammonia (R02280, EC 3.5.4.22). Catalysed by 1-pyrroline-4-hydroxy-2-carboxylate deaminase: PMm318_A48580.
4. 2,5-Dioxopentanoate => 2-Oxoglutarate. 2,5-Dioxopentanoate + NADP+ + H2O <=> 2-Oxoglutarate + NADPH + H+ (R00264, EC 1.2.1.26). Catalysed by 2,5-dioxopentanoate dehydrogenase: PMm318_A26510, PMm318_A35400, PMm318_A43210, PMm318_A45920, PMm318_A48600.

Further reactions
D-Arginine => 5-Guanidino-2-oxopentanoate. D-Arginine + Acceptor + H2O <=> 5-Guanidino-2-oxopentanoate + Ammonia + Reduced acceptor (R11018, EC 1.4.99.6). Catalysed by D-arginine dehydrogenase: dauA (PMm318_A01730).
L-Arginine <=> D-Arginine (R00567, EC 5.1.1.10). Catalysed by amino-acid racemase: alr_2 (PMm318_A38200).
L-Alanine <=> D-Alanine (R00401, EC 5.1.1.1). Catalysed by alanine racemase: alr_1 (PMm318_A10510).
D-Alanine => D-Alanyl-D-alanine. ATP + 2 D-Alanine <=> ADP + Orthophosphate + D-Alanyl-D-alanine (R01150, EC 6.3.2.4). Catalysed by D-alanine-D-alanine ligase: PMm318_A02120, ddlA (PMm318_A03180).
L-Glutamine <=> D-Glutamine (R00579, EC 5.1.1.10). Catalysed by amino-acid racemase: alr_2.
D-Glutamine => D-Glutamate. D-Glutamine + H2O <=> D-Glutamate + Ammonia (R01579, EC 3.5.1.38). Catalysed by glutamin-(asparagin-)ase: PMm318_A31550.
D-Glutamate => UDP-N-acetylmuramoyl-L-alanyl-D-glutamate. ATP + UDP-N-acetylmuramoyl-L-alanine + D-Glutamate <=> ADP + Orthophosphate + UDP-N-acetylmuramoyl-L-alanyl-D-glutamate (R02783, EC 6.3.2.9). Catalysed by UDP-N-acetylmuramoylalanine--D-glutamate ligase: murD (PMm318_A02160).
L-Glutamate <=> D-Glutamate (R00260, EC 5.1.1.3). Catalysed by glutamate racemase: murI (PMm318_A02860).
L-Serine <=> D-Serine (R00589, EC 5.1.1.10). Catalysed by amino-acid racemase: alr_2.
L-Ornithine <=> D-Ornithine (R00672, EC 5.1.1.10). Catalysed by amino-acid racemase: alr_2.
D-Phenylalanine => Phenylpyruvate. D-Phenylalanine + H2O + Quinone <=> Phenylpyruvate + Ammonia + Hydroquinone (R01374, EC 1.4.5.1). Catalysed by D-amino-acid dehydrogenase: PMm318_A08310, dadA (PMm318_A10530).
L-Cysteine <=> D-Cysteine (R00903, EC 5.1.1.10). Catalysed by amino-acid racemase: alr_2.
D-Cysteine => Pyruvate. D-Cysteine + H2O <=> Hydrogen sulfide + Ammonia + Pyruvate (R01874, EC 4.4.1.15). Catalysed by D-cysteine desulfhydrase: PMm318_A14040.
LL-2,6-Diaminoheptanedioate <=> meso-2,6-Diaminoheptanedioate (R02735, EC 5.1.1.7). Catalysed by diaminopimelate epimerase: dapF (PMm318_A10310).
meso-2,6-Diaminoheptanedioate => L-Lysine. meso-2,6-Diaminoheptanedioate <=> L-Lysine + CO2 (R00451, EC 4.1.1.20). Catalysed by diaminopimelate decarboxylase: lysA (PMm318_A10300), PMm318_A38140.
L-Lysine <=> D-Lysine (R00460, EC 5.1.1.10). Catalysed by amino-acid racemase: alr_2.

Modules complete in this genome
D-Arginine racemization, D-arginine => L-arginine (M00947)
Hydroxyproline degradation, trans-4-hydroxy-L-proline => 2-oxoglutarate (M00948)
